Organism: Gossypium harknessii. Proteins placed by automatic annotation (unreviewed entries).

Member: 3-oxo-5alpha-steroid 4-dehydrogenase (NADP(+)) (EC 1.3.1.22). Genes: Gohar_020598 (A0A7J9HY72)
  a 3-oxo-5alpha-steroid + NADP(+) = a 3-oxo-Delta(4)-steroid + NADPH + H(+) [RHEA:54384]

Pathway: brassinosteroid biosynthesis (plant hormone biosynthesis) in Gossypium harknessii.
